Glycerophospholipid metabolism in Pseudomonas litoralis 2SM5
Subsystem of EMBL GEMs Pseudomonas litoralis 2SM5, a genome-scale metabolic model of Pseudomonas litoralis 2SM5. It holds 122 reactions and 19 genes.
The model file names no subsystems; reactions are grouped by the subsystem or pathway that their identifiers have in BiGG, VMH, KEGG or MetaCyc, so a group may be only a fragment of its pathway.

1. 2-acyl-glycerophospho-ethanolamine acyltransferase (n-C14:0) (2AGPEAT140)
   2-Acyl-sn-glycero-3-phosphoethanolamine (n-C14:0) + ATP + Tetradecanoate (n-C14:0) → AMP + Phosphatidylethanolamine (ditetradecanoyl, n-C14:0) + Diphosphate  (cytosol)
   Genes: WP_090273261.1

2. 2-acyl-glycerophospho-ethanolamine acyltransferase (n-C16:0) (2AGPEAT160), EC 2.3.1.40
   2-Acyl-sn-glycero-3-phosphoethanolamine (n-C16:0) + ATP + Hexadecanoate (n-C16:0) → AMP + Phosphatidylethanolamine (dihexadecanoyl, n-C16:0) + Diphosphate  (cytosol)
   Genes: WP_090273261.1

3. 2-acyl-glycerophospho-ethanolamine acyltransferase (n-C18:0) (2AGPEAT180), EC 2.3.1.40
   2-Acyl-sn-glycero-3-phosphoethanolamine (n-C18:0) + ATP + Octadecanoate (n-C18:0) → AMP + Phosphatidylethanolamine (dioctadecanoyl, n-C18:0) + Diphosphate  (cytosol)
   Genes: WP_090273261.1

4. Acyl-(acyl carrier protein):phosphate acyltransferase (C12:0) (ACPPAT120)
   Dodecanoyl-ACP (n-C12:0ACP) + H+ + Phosphate → Acyl carrier protein + Dodecanoly-phosphate (n-C12:0)  (cytosol)
   Genes: WP_090273001.1 and WP_090273004.1

5. Acyl-phosphate:glycerol-3-phosphate acyltransferase (C12:0) (APG3PAT120)
   Dodecanoly-phosphate (n-C12:0) + Glycerol 3-phosphate → 1-dodecanoyl-sn-glycerol 3-phosphate + H+ + Phosphate  (cytosol)
   Genes: WP_090274339.1

6. 1-tetradecanoyl-sn-glycerol 3-phosphate O-acyltransferase (n-C12:0) (AGPAT120), EC 2.3.1.51
   1-dodecanoyl-sn-glycerol 3-phosphate + Dodecanoyl-ACP (n-C12:0ACP) → Acyl carrier protein + 1,2-didodecanoyl-sn-glycerol 3-phosphate  (cytosol)
   Genes: WP_090275370.1

7. CDP-diacylglycerol synthetase (n-C12:0) (DASYN120), EC 2.7.7.41
   CTP + H+ + 1,2-didodecanoyl-sn-glycerol 3-phosphate → CDP-1,2-didodecanoylglycerol + Diphosphate  (cytosol)
   Genes: WP_090271874.1

8. Phosphatidylglycerol synthase (n-C12:0) (PGSA120), EC 2.7.8.5
   CDP-1,2-didodecanoylglycerol + Glycerol 3-phosphate → CMP + H+ + Phosphatidylglycerophosphate (didodecanoyl, n-C12:0)  (cytosol)
   Genes: WP_090272587.1

9. Phosphatidylglycerol phosphate phosphatase (n-C14:0) (PGPP120), EC 3.1.3.27
   H2O + Phosphatidylglycerophosphate (didodecanoyl, n-C12:0) → Phosphatidylglycerol (didodecanoyl, n-C12:0) + Phosphate  (cytosol)
   Genes: WP_090275965.1

10. Phosphatidylserine syntase (n-C12:0) (PSSA120), EC 2.7.8.8
   CDP-1,2-didodecanoylglycerol + L-Serine → CMP + H+ + Phosphatidylserine (didodecanoyl, n-C12:0)  (cytosol)
   Genes: WP_090271535.1

11. Phosphatidylserine decarboxylase (n-C12:0) (PSD120), EC 4.1.1.65
   H+ + Phosphatidylserine (didodecanoyl, n-C12:0) → CO2 + Phosphatidylethanolamine (didodecanoyl, n-C12:0)  (cytosol)
   Genes: WP_090273495.1

12. Phosphatidate phosphatase (n-C12:0) (PAPA120)
   H2O + 1,2-didodecanoyl-sn-glycerol 3-phosphate → 1,2-Diacyl-sn-glycerol (didodecanoyl, n-C12:0) + Phosphate  (cytosol)

13. Diacylglycerol kinase (n-C12:0) (DAGK120)
   1,2-Diacyl-sn-glycerol (didodecanoyl, n-C12:0) + ATP → ADP + H+ + 1,2-didodecanoyl-sn-glycerol 3-phosphate  (cytosol)
   Genes: WP_090271934.1

14. Acyl-(acyl carrier protein):phosphate acyltransferase (C14:0) (ACPPAT140)
   H+ + Myristoyl-ACP (n-C14:0ACP) + Phosphate → Acyl carrier protein + Tetradecanoyl-phosphate (n-C14:0)  (cytosol)
   Genes: WP_090273001.1 and WP_090273004.1

15. Acyl-phosphate:glycerol-3-phosphate acyltransferase (C14:0) (APG3PAT140)
   Glycerol 3-phosphate + Tetradecanoyl-phosphate (n-C14:0) → 1-tetradecanoyl-sn-glycerol 3-phosphate + H+ + Phosphate  (cytosol)
   Genes: WP_090274339.1

16. 1-tetradecanoyl-sn-glycerol 3-phosphate O-acyltransferase (n-C14:0) (AGPAT140), EC 2.3.1.51
   1-tetradecanoyl-sn-glycerol 3-phosphate + Myristoyl-ACP (n-C14:0ACP) → Acyl carrier protein + 1,2-ditetradecanoyl-sn-glycerol 3-phosphate  (cytosol)
   Genes: WP_090275370.1

17. CDP-diacylglycerol synthetase (n-C14:0) (DASYN140), EC 2.7.7.41
   CTP + H+ + 1,2-ditetradecanoyl-sn-glycerol 3-phosphate → CDP-1,2-ditetradecanoylglycerol + Diphosphate  (cytosol)

18. Phosphatidylglycerol synthase (n-C14:0) (PGSA140)
   CDP-1,2-ditetradecanoylglycerol + Glycerol 3-phosphate → CMP + H+ + Phosphatidylglycerophosphate (ditetradecanoyl, n-C14:0)  (cytosol)

19. Phosphatidylglycerol phosphate phosphatase (n-C14:0) (PGPP140)
   H2O + Phosphatidylglycerophosphate (ditetradecanoyl, n-C14:0) → Phosphatidylglycerol (ditetradecanoyl, n-C14:0) + Phosphate  (cytosol)

20. Phosphatidate phosphatase (n-C14:0) (PAPA140)
   H2O + 1,2-ditetradecanoyl-sn-glycerol 3-phosphate → 1,2-Diacyl-sn-glycerol (ditetradecanoyl, n-C14:0) + Phosphate  (cytosol)

21. Diacylglycerol kinase (n-C14:0) (DAGK140)
   1,2-Diacyl-sn-glycerol (ditetradecanoyl, n-C14:0) + ATP → ADP + H+ + 1,2-ditetradecanoyl-sn-glycerol 3-phosphate  (cytosol)
   Genes: WP_090271934.1

22. Acyl-(acyl carrier protein):phosphate acyltransferase (C14:1) (ACPPAT141)
   H+ + Phosphate + Cis-tetradec-7-enoyl-[acyl-carrier protein] (n-C14:1) → Acyl carrier protein + Tetradecanoyl-phosphate (n-C14:1)  (cytosol)
   Genes: WP_090273001.1 and WP_090273004.1

23. Acyl-phosphate:glycerol-3-phosphate acyltransferase (C14:1) (APG3PAT141)
   Glycerol 3-phosphate + Tetradecanoyl-phosphate (n-C14:1) → 1-tetradec-7-enoyl-sn-glycerol 3-phosphate + H+ + Phosphate  (cytosol)
   Genes: WP_090274339.1

24. 1-tetradec-7-enoyl-sn-glycerol 3-phosphate O-acyltransferase (n-C14:1) (AGPAT141), EC 2.3.1.51
   1-tetradec-7-enoyl-sn-glycerol 3-phosphate + Cis-tetradec-7-enoyl-[acyl-carrier protein] (n-C14:1) → Acyl carrier protein + 1,2-ditetradec-7-enoyl-sn-glycerol 3-phosphate  (cytosol)
   Genes: WP_090275370.1

25. CDP-diacylglycerol synthetase (n-C14:1) (DASYN141), EC 2.7.7.41
   CTP + H+ + 1,2-ditetradec-7-enoyl-sn-glycerol 3-phosphate → CDP-1,2-ditetradec-7-enoylglycerol + Diphosphate  (cytosol)

26. Phosphatidylglycerol synthase (n-C14:1) (PGSA141)
   CDP-1,2-ditetradec-7-enoylglycerol + Glycerol 3-phosphate → CMP + H+ + Phosphatidylglycerophosphate (ditetradec-7-enoyl, n-C14:1)  (cytosol)

27. Phosphatidylglycerol phosphate phosphatase (n-C14:1) (PGPP141)
   H2O + Phosphatidylglycerophosphate (ditetradec-7-enoyl, n-C14:1) → Phosphatidylglycerol (ditetradec-7-enoyl, n-C14:1) + Phosphate  (cytosol)

28. Phosphatidate phosphatase (n-C14:1) (PAPA141)
   H2O + 1,2-ditetradec-7-enoyl-sn-glycerol 3-phosphate → 1,2-Diacyl-sn-glycerol (ditetradec-7-enoyl, n-C14:1) + Phosphate  (cytosol)

29. Diacylglycerol kinase (n-C14:1) (DAGK141)
   1,2-Diacyl-sn-glycerol (ditetradec-7-enoyl, n-C14:1) + ATP → ADP + H+ + 1,2-ditetradec-7-enoyl-sn-glycerol 3-phosphate  (cytosol)
   Genes: WP_090271934.1

30. Acyl-(acyl carrier protein):phosphate acyltransferase (C16:0) (ACPPAT160)
   H+ + Palmitoyl-ACP (n-C16:0ACP) + Phosphate → Acyl carrier protein + Hexadecanoyl-phosphate (n-C16:0)  (cytosol)
   Genes: WP_090273001.1 and WP_090273004.1

31. Acyl-phosphate:glycerol-3-phosphate acyltransferase (C16:0) (APG3PAT160)
   Glycerol 3-phosphate + Hexadecanoyl-phosphate (n-C16:0) → 1-hexadecanoyl-sn-glycerol 3-phosphate + H+ + Phosphate  (cytosol)
   Genes: WP_090274339.1

32. 1-hexadecanoyl-sn-glycerol 3-phosphate O-acyltransferase (n-C16:0) (AGPAT160), EC 2.3.1.51
   1-hexadecanoyl-sn-glycerol 3-phosphate + Palmitoyl-ACP (n-C16:0ACP) → Acyl carrier protein + 1,2-dihexadecanoyl-sn-glycerol 3-phosphate  (cytosol)
   Genes: WP_090275370.1

33. CDP-diacylglycerol synthetase (n-C16:0) (DASYN160), EC 2.7.7.41
   CTP + H+ + 1,2-dihexadecanoyl-sn-glycerol 3-phosphate → CDP-1,2-dihexadecanoylglycerol + Diphosphate  (cytosol)
   Genes: WP_090271874.1

34. CDPPT160
   CDP-1,2-dihexadecanoylglycerol + Myo-Inositol → CMP + H+ + Phosphatidyl 1D myo inositol  (cytosol)

35. Phosphatidylglycerol synthase (n-C16:0) (PGSA160), EC 2.7.8.5
   CDP-1,2-dihexadecanoylglycerol + Glycerol 3-phosphate → CMP + H+ + Phosphatidylglycerophosphate (dihexadecanoyl, n-C16:0)  (cytosol)
   Genes: WP_090272587.1

36. Phosphatidylglycerol phosphate phosphatase (n-C16:0) (PGPP160), EC 3.1.3.27
   H2O + Phosphatidylglycerophosphate (dihexadecanoyl, n-C16:0) → Phosphatidylglycerol (dihexadecanoyl, n-C16:0) + Phosphate  (cytosol)
   Genes: WP_090275965.1

37. Phosphatidylserine syntase (n-C16:0) (PSSA160), EC 2.7.8.8
   CDP-1,2-dihexadecanoylglycerol + L-Serine → CMP + H+ + Phosphatidylserine (dihexadecanoyl, n-C16:0)  (cytosol)
   Genes: WP_090271535.1

38. Phosphatidylserine decarboxylase (n-C16:0) (PSD160), EC 4.1.1.65
   H+ + Phosphatidylserine (dihexadecanoyl, n-C16:0) → CO2 + Phosphatidylethanolamine (dihexadecanoyl, n-C16:0)  (cytosol)
   Genes: WP_090273495.1

39. Acyl-(acyl carrier protein):phosphate acyltransferase (C16:1) (ACPPAT161)
   H+ + Cis-hexadec-9-enoyl-[acyl-carrier protein] (n-C16:1) + Phosphate → Acyl carrier protein + Hexadecanoyl-phosphate (n-C16:1)  (cytosol)
   Genes: WP_090273001.1 and WP_090273004.1

40. Acyl-phosphate:glycerol-3-phosphate acyltransferase (C16:1) (APG3PAT161)
   Glycerol 3-phosphate + Hexadecanoyl-phosphate (n-C16:1) → 1-hexadec-9-enoyl-sn-glycerol 3-phosphate + H+ + Phosphate  (cytosol)
   Genes: WP_090274339.1

41. 1-hexadec-7-enoyl-sn-glycerol 3-phosphate O-acyltransferase (n-C16:1) (AGPAT161), EC 2.3.1.51
   1-hexadec-9-enoyl-sn-glycerol 3-phosphate + Cis-hexadec-9-enoyl-[acyl-carrier protein] (n-C16:1) → Acyl carrier protein + 1,2-dihexadec-9-enoyl-sn-glycerol 3-phosphate  (cytosol)
   Genes: WP_090275370.1

42. CDP-diacylglycerol synthetase (n-C16:1) (DASYN161), EC 2.7.7.41
   CTP + H+ + 1,2-dihexadec-9-enoyl-sn-glycerol 3-phosphate → CDP-1,2-dihexadec-9-enoylglycerol + Diphosphate  (cytosol)
   Genes: WP_090271874.1

43. Phosphatidylglycerol synthase (n-C16:1) (PGSA161), EC 2.7.8.5
   CDP-1,2-dihexadec-9-enoylglycerol + Glycerol 3-phosphate → CMP + H+ + Phosphatidylglycerophosphate (dihexadec-9-enoyl, n-C16:1)  (cytosol)
   Genes: WP_090272587.1

44. Phosphatidylglycerol phosphate phosphatase (n-C16:1) (PGPP161), EC 3.1.3.27
   H2O + Phosphatidylglycerophosphate (dihexadec-9-enoyl, n-C16:1) → Phosphatidylglycerol (dihexadec-9-enoyl, n-C16:1) + Phosphate  (cytosol)
   Genes: WP_090275965.1

45. Phosphatidylserine syntase (n-C16:1) (PSSA161), EC 2.7.8.8
   CDP-1,2-dihexadec-9-enoylglycerol + L-Serine → CMP + H+ + Phosphatidylserine (dihexadec-9-enoyl, n-C16:1)  (cytosol)
   Genes: WP_090271535.1

46. Phosphatidylserine decarboxylase (n-C16:1) (PSD161), EC 4.1.1.65
   H+ + Phosphatidylserine (dihexadec-9-enoyl, n-C16:1) → CO2 + Phosphatidylethanolamine (dihexadec-9enoyl, n-C16:1)  (cytosol)
   Genes: WP_090273495.1

47. Acyl-(acyl carrier protein):phosphate acyltransferase (C18:0) (ACPPAT180)
   H+ + Octadecanoyl-ACP (n-C18:0ACP) + Phosphate → Acyl carrier protein + Octadecanoyl-phosphate (n-C18:0)  (cytosol)
   Genes: WP_090273001.1 and WP_090273004.1

48. Acyl-phosphate:glycerol-3-phosphate acyltransferase (C18:0) (APG3PAT180)
   Glycerol 3-phosphate + Octadecanoyl-phosphate (n-C18:0) → 1-octadecanoyl-sn-glycerol 3-phosphate + H+ + Phosphate  (cytosol)
   Genes: WP_090274339.1

49. 1-octadecanoyl-sn-glycerol 3-phosphate O-acyltransferase (n-C18:0) (AGPAT180), EC 2.3.1.51
   1-octadecanoyl-sn-glycerol 3-phosphate + Octadecanoyl-ACP (n-C18:0ACP) → Acyl carrier protein + 1,2-dioctadecanoyl-sn-glycerol 3-phosphate  (cytosol)
   Genes: WP_090275370.1

50. CDP-diacylglycerol synthetase (n-C18:0) (DASYN180), EC 2.7.7.41
   CTP + H+ + 1,2-dioctadecanoyl-sn-glycerol 3-phosphate → CDP-1,2-dioctadecanoylglycerol + Diphosphate  (cytosol)
   Genes: WP_090271874.1

51. Phosphatidylglycerol synthase (n-C18:0) (PGSA180), EC 2.7.8.5
   CDP-1,2-dioctadecanoylglycerol + Glycerol 3-phosphate → CMP + H+ + Phosphatidylglycerophosphate (dioctadecanoyl, n-C18:0)  (cytosol)
   Genes: WP_090272587.1

52. Phosphatidylglycerol phosphate phosphatase (n-C18:0) (PGPP180), EC 3.1.3.27
   H2O + Phosphatidylglycerophosphate (dioctadecanoyl, n-C18:0) → Phosphatidylglycerol (dioctadecanoyl, n-C18:0) + Phosphate  (cytosol)
   Genes: WP_090275965.1

53. Phosphatidylserine syntase (n-C18:0) (PSSA180), EC 2.7.8.8
   CDP-1,2-dioctadecanoylglycerol + L-Serine → CMP + H+ + Phosphatidylserine (dioctadecanoyl, n-C18:0)  (cytosol)
   Genes: WP_090271535.1

54. Phosphatidylserine decarboxylase (n-C18:0) (PSD180), EC 4.1.1.65
   H+ + Phosphatidylserine (dioctadecanoyl, n-C18:0) → CO2 + Phosphatidylethanolamine (dioctadecanoyl, n-C18:0)  (cytosol)
   Genes: WP_090273495.1

55. Phosphatidate phosphatase (n-C18:0) (PAPA180)
   H2O + 1,2-dioctadecanoyl-sn-glycerol 3-phosphate → 1,2-Diacyl-sn-glycerol (dioctadecanoyl, n-C18:0) + Phosphate  (cytosol)

56. Diacylglycerol kinase (n-C18:0) (DAGK180)
   1,2-Diacyl-sn-glycerol (dioctadecanoyl, n-C18:0) + ATP → ADP + H+ + 1,2-dioctadecanoyl-sn-glycerol 3-phosphate  (cytosol)
   Genes: WP_090271934.1

57. Acyl-(acyl carrier protein):phosphate acyltransferase (C18:1) (ACPPAT181)
   H+ + Cis-octadec-11-enoyl-[acyl-carrier protein] (n-C18:1) + Phosphate → Acyl carrier protein + Octadecanoyl-phosphate (n-C18:1)  (cytosol)
   Genes: WP_090273001.1 and WP_090273004.1

58. Acyl-phosphate:glycerol-3-phosphate acyltransferase (C18:1) (APG3PAT181)
   Glycerol 3-phosphate + Octadecanoyl-phosphate (n-C18:1) → 1-octadec-11-enoyl-sn-glycerol 3-phosphate + H+ + Phosphate  (cytosol)
   Genes: WP_090274339.1

59. 1-octadec-7-enoyl-sn-glycerol 3-phosphate O-acyltransferase (n-C18:1) (AGPAT181), EC 2.3.1.51
   1-octadec-11-enoyl-sn-glycerol 3-phosphate + Cis-octadec-11-enoyl-[acyl-carrier protein] (n-C18:1) → Acyl carrier protein + 1,2-dioctadec-11-enoyl-sn-glycerol 3-phosphate  (cytosol)
   Genes: WP_090275370.1

60. CDP-diacylglycerol synthetase (n-C18:1) (DASYN181), EC 2.7.7.41
   CTP + H+ + 1,2-dioctadec-11-enoyl-sn-glycerol 3-phosphate → CDP-1,2-dioctadec-11-enoylglycerol + Diphosphate  (cytosol)
   Genes: WP_090271874.1

61. Phosphatidylglycerol synthase (n-C18:1) (PGSA181), EC 2.7.8.5
   CDP-1,2-dioctadec-11-enoylglycerol + Glycerol 3-phosphate → CMP + H+ + Phosphatidylglycerophosphate (dioctadec-11-enoyl, n-C18:1)  (cytosol)
   Genes: WP_090272587.1

62. Phosphatidylglycerol phosphate phosphatase (n-C18:1) (PGPP181), EC 3.1.3.27
   H2O + Phosphatidylglycerophosphate (dioctadec-11-enoyl, n-C18:1) → Phosphatidylglycerol (dioctadec-11-enoyl, n-C18:1) + Phosphate  (cytosol)
   Genes: WP_090275965.1

63. Phosphatidylserine syntase (n-C18:1) (PSSA181), EC 2.7.8.8
   CDP-1,2-dioctadec-11-enoylglycerol + L-Serine → CMP + H+ + Phosphatidylserine (dioctadec-11-enoyl, n-C18:1)  (cytosol)
   Genes: WP_090271535.1

64. Phosphatidylserine decarboxylase (n-C18:1) (PSD181), EC 4.1.1.65
   H+ + Phosphatidylserine (dioctadec-11-enoyl, n-C18:1) → CO2 + Phosphatidylethanolamine (dioctadec-11-enoyl, n-C18:1)  (cytosol)
   Genes: WP_090273495.1

65. Phosphatidate phosphatase (n-C18:1) (PAPA181)
   H2O + 1,2-dioctadec-11-enoyl-sn-glycerol 3-phosphate → 1,2-Diacyl-sn-glycerol (dioctadec-11-enoyl, n-C18:1) + Phosphate  (cytosol)

66. Diacylglycerol kinase (n-C18:1) (DAGK181)
   1,2-Diacyl-sn-glycerol (dioctadec-11-enoyl, n-C18:1) + ATP → ADP + H+ + 1,2-dioctadec-11-enoyl-sn-glycerol 3-phosphate  (cytosol)
   Genes: WP_090271934.1

67. Diacylglycerol kinase (n-C16:0) (DAGK160), EC 2.7.1.107
   1,2-Diacyl-sn-glycerol (dihexadecanoyl, n-C16:0) + ATP → ADP + H+ + 1,2-dihexadecanoyl-sn-glycerol 3-phosphate  (cytosol)
   Genes: WP_090271934.1

68. Glycerophosphodiester phosphodiesterase (Glycerophosphocholine) (GPDDA1), EC 3.1.4.46
   Sn-Glycero-3-phosphocholine + H2O → Choline + Glycerol 3-phosphate + H+  (cytosol)
   Genes: WP_090273021.1

69. Glycerol-3-phosphate acyltransferase (C12:0) (G3PAT120), EC 2.3.1.15
   Dodecanoyl-ACP (n-C12:0ACP) + Glycerol 3-phosphate → 1-dodecanoyl-sn-glycerol 3-phosphate + Acyl carrier protein  (cytosol)
   Genes: WP_090271844.1

70. Glycerol-3-phosphate acyltransferase (C16:0) (G3PAT160), EC 2.3.1.15
   Glycerol 3-phosphate + Palmitoyl-ACP (n-C16:0ACP) → 1-hexadecanoyl-sn-glycerol 3-phosphate + Acyl carrier protein  (cytosol)
   Genes: WP_090271844.1

71. Glycerol-3-phosphate acyltransferase (C16:1) (G3PAT161), EC 2.3.1.15
   Glycerol 3-phosphate + Cis-hexadec-9-enoyl-[acyl-carrier protein] (n-C16:1) → 1-hexadec-9-enoyl-sn-glycerol 3-phosphate + Acyl carrier protein  (cytosol)
   Genes: WP_090271844.1

72. Glycerol-3-phosphate acyltransferase (C18:0) (G3PAT180), EC 2.3.1.15
   Glycerol 3-phosphate + Octadecanoyl-ACP (n-C18:0ACP) → 1-octadecanoyl-sn-glycerol 3-phosphate + Acyl carrier protein  (cytosol)
   Genes: WP_090271844.1

73. Glycerol-3-phosphate acyltransferase (C18:1) (G3PAT181), EC 2.3.1.15
   Glycerol 3-phosphate + Cis-octadec-11-enoyl-[acyl-carrier protein] (n-C18:1) → 1-octadec-11-enoyl-sn-glycerol 3-phosphate + Acyl carrier protein  (cytosol)
   Genes: WP_090271844.1

74. Glycerol-3-phosphate dehydrogenase (NAD) (G3PD1), EC 1.1.1.94
   Glycerol 3-phosphate + NAD+ ⇌ Dihydroxyacetone phosphate + H+ + NADH  (cytosol)
   Genes: WP_090274570.1

75. Glycerophosphodiester phosphodiesterase (Glycerophosphoethanolamine) (GPDDA2), EC 3.1.4.46
   Sn-Glycero-3-phosphoethanolamine + H2O → Ethanolamine + Glycerol 3-phosphate + H+  (cytosol)
   Genes: WP_090273021.1

76. Glycerophosphodiester phosphodiesterase (Glycerophosphoserine) (GPDDA3), EC 3.1.4.46
   Glycerophosphoserine + H2O → Glycerol 3-phosphate + H+ + L-Serine  (cytosol)
   Genes: WP_090273021.1

77. Glycerophosphodiester phosphodiesterase (Glycerophosphoglycerol) (GPDDA4), EC 3.1.4.46
   Glycerophosphoglycerol + H2O → Glycerol + Glycerol 3-phosphate + H+  (cytosol)
   Genes: WP_090273021.1

78. Glycerophosphodiester phosphodiesterase (Glycerophosphoinositol) (GPDDA5pp), EC 3.1.4.44
   Sn-Glycero-3-phospho-1-inositol + H2O → Glycerol 3-phosphate + H+ + Myo-Inositol  (periplasm)

79. Phosphatidylglycerol phosphate phosphatase (periplasm, n-C14:0) (PGPP120pp), EC 3.1.3.27
   H2O + Phosphatidylglycerophosphate (didodecanoyl, n-C12:0) → Phosphatidylglycerol (didodecanoyl, n-C12:0) + Phosphate  (periplasm)
   Genes: WP_090275965.1

80. Cardiolipin synthase (periplasmic, n-C12:0) (CLPNS120pp)
   2 Phosphatidylglycerol (didodecanoyl, n-C12:0) ⇌ Cardiolipin (tetradodecanoyl, n-C12:0) + Glycerol  (periplasm)
   Genes: WP_090272066.1 or WP_090272572.1 or WP_090273369.1 or WP_090276231.1

81. Cardiolipin hydrolase (periplasm, n-C12:0) (CLPNH120pp)
   Cardiolipin (tetradodecanoyl, n-C12:0) + H2O → H+ + 1,2-didodecanoyl-sn-glycerol 3-phosphate + Phosphatidylglycerol (didodecanoyl, n-C12:0)  (periplasm)

82. Phospholipase A2 (phosphatidate, n-C12:0) (periplasm) (PLIPA2A120pp), EC 3.1.1.4
   H2O + 1,2-didodecanoyl-sn-glycerol 3-phosphate → 1-dodecanoyl-sn-glycerol 3-phosphate + Dodecanoate (n-C12:0) + H+  (periplasm)

83. Lysophospholipase L1 (2-acylglycerophosphotidate, n-C12:0) (periplasm) (LPLIPAL1A120pp), EC 3.1.1.5
   1-dodecanoyl-sn-glycerol 3-phosphate + H2O → Dodecanoate (n-C12:0) + Glycerol 3-phosphate + H+  (periplasm)
   Genes: WP_090272466.1

84. Cardiolipin synthase (periplasmic, n-C14:0) (CLPNS140pp)
   2 Phosphatidylglycerol (ditetradecanoyl, n-C14:0) ⇌ Cardiolipin (tetratetradecanoyl, n-C14:0) + Glycerol  (periplasm)
   Genes: WP_090272066.1 or WP_090272572.1 or WP_090273369.1 or WP_090276231.1

85. Cardiolipin hydrolase (periplasm, n-C14:0) (CLPNH140pp)
   Cardiolipin (tetratetradecanoyl, n-C14:0) + H2O → H+ + 1,2-ditetradecanoyl-sn-glycerol 3-phosphate + Phosphatidylglycerol (ditetradecanoyl, n-C14:0)  (periplasm)

86. Phospholipase A2 (phosphatidate, n-C14:0) (periplasm) (PLIPA2A140pp), EC 3.1.1.4
   H2O + 1,2-ditetradecanoyl-sn-glycerol 3-phosphate → 1-tetradecanoyl-sn-glycerol 3-phosphate + H+ + Tetradecanoate (n-C14:0)  (periplasm)

87. Lysophospholipase L1 (2-acylglycerophosphotidate, n-C14:0) (periplasm) (LPLIPAL1A140pp), EC 3.1.1.5
   1-tetradecanoyl-sn-glycerol 3-phosphate + H2O → Glycerol 3-phosphate + H+ + Tetradecanoate (n-C14:0)  (periplasm)
   Genes: WP_090272466.1

88. Cardiolipin synthase (periplasmic, n-C14:1) (CLPNS141pp)
   2 Phosphatidylglycerol (ditetradec-7-enoyl, n-C14:1) ⇌ Cardiolipin (tetratetradec-7-enoyl, n-C14:1) + Glycerol  (periplasm)
   Genes: WP_090272066.1 or WP_090272572.1 or WP_090273369.1 or WP_090276231.1

89. Cardiolipin hydrolase (periplasm, n-C14:1) (CLPNH141pp)
   Cardiolipin (tetratetradec-7-enoyl, n-C14:1) + H2O → H+ + 1,2-ditetradec-7-enoyl-sn-glycerol 3-phosphate + Phosphatidylglycerol (ditetradec-7-enoyl, n-C14:1)  (periplasm)

90. Phospholipase A2 (phosphatidate, n-C14:1) (periplasm) (PLIPA2A141pp), EC 3.1.1.4
   H2O + 1,2-ditetradec-7-enoyl-sn-glycerol 3-phosphate → 1-tetradec-7-enoyl-sn-glycerol 3-phosphate + H+ + Tetradecenoate (n-C14:1)  (periplasm)

91. Lysophospholipase L1 (2-acylglycerophosphotidate, n-C14:1) (periplasm) (LPLIPAL1A141pp), EC 3.1.1.5
   1-tetradec-7-enoyl-sn-glycerol 3-phosphate + H2O → Glycerol 3-phosphate + H+ + Tetradecenoate (n-C14:1)  (periplasm)
   Genes: WP_090272466.1

92. Cardiolipin synthase (periplasmic, n-C16:0) (CLPNS160pp)
   2 Phosphatidylglycerol (dihexadecanoyl, n-C16:0) ⇌ Cardiolipin (tetrahexadecanoyl, n-C16:0) + Glycerol  (periplasm)
   Genes: WP_090272066.1 or WP_090272572.1 or WP_090273369.1 or WP_090276231.1

93. Cardiolipin hydrolase (periplasm, n-C16:0) (CLPNH160pp)
   Cardiolipin (tetrahexadecanoyl, n-C16:0) + H2O → H+ + 1,2-dihexadecanoyl-sn-glycerol 3-phosphate + Phosphatidylglycerol (dihexadecanoyl, n-C16:0)  (periplasm)

94. Phospholipase A2 (phosphatidate, n-C16:0) (periplasm) (PLIPA2A160pp), EC 3.1.1.4
   H2O + 1,2-dihexadecanoyl-sn-glycerol 3-phosphate → 1-hexadecanoyl-sn-glycerol 3-phosphate + H+ + Hexadecanoate (n-C16:0)  (periplasm)

95. Lysophospholipase L1 (2-acylglycerophosphotidate, n-C16:0) (periplasm) (LPLIPAL1A160pp), EC 3.1.1.5
   1-hexadecanoyl-sn-glycerol 3-phosphate + H2O → Glycerol 3-phosphate + H+ + Hexadecanoate (n-C16:0)  (periplasm)
   Genes: WP_090272466.1

96. Cardiolipin synthase (periplasmic, n-C16:1) (CLPNS161pp)
   2 Phosphatidylglycerol (dihexadec-9-enoyl, n-C16:1) ⇌ Cardiolipin (tetrahexadec-9-enoyl, n-C16:1) + Glycerol  (periplasm)
   Genes: WP_090272066.1 or WP_090272572.1 or WP_090273369.1 or WP_090276231.1

97. Cardiolipin hydrolase (periplasm, n-C16:1) (CLPNH161pp)
   Cardiolipin (tetrahexadec-9-enoyl, n-C16:1) + H2O → H+ + 1,2-dihexadec-9-enoyl-sn-glycerol 3-phosphate + Phosphatidylglycerol (dihexadec-9-enoyl, n-C16:1)  (periplasm)

98. Phospholipase A2 (phosphatidate, n-C16:1) (periplasm) (PLIPA2A161pp)
   H2O + 1,2-dihexadec-9-enoyl-sn-glycerol 3-phosphate → 1-hexadec-9-enoyl-sn-glycerol 3-phosphate + H+ + Hexadecenoate (n-C16:1)  (periplasm)

99. Lysophospholipase L1 (2-acylglycerophosphotidate, n-C16:1) (periplasm) (LPLIPAL1A161pp)
   1-hexadec-9-enoyl-sn-glycerol 3-phosphate + H2O → Glycerol 3-phosphate + H+ + Hexadecenoate (n-C16:1)  (periplasm)
   Genes: WP_090272466.1

100. Cardiolipin synthase (periplasmic, n-C18:0) (CLPNS180pp)
   2 Phosphatidylglycerol (dioctadecanoyl, n-C18:0) ⇌ Cardiolipin (tetraoctadecanoyl, n-C18:0) + Glycerol  (periplasm)
   Genes: WP_090272066.1 or WP_090272572.1 or WP_090273369.1 or WP_090276231.1

101. Cardiolipin hydrolase (periplasm, n-C18:0) (CLPNH180pp)
   Cardiolipin (tetraoctadecanoyl, n-C18:0) + H2O → H+ + 1,2-dioctadecanoyl-sn-glycerol 3-phosphate + Phosphatidylglycerol (dioctadecanoyl, n-C18:0)  (periplasm)

102. Phospholipase A2 (phosphatidate, n-C18:0) (periplasm) (PLIPA2A180pp), EC 3.1.1.4
   H2O + 1,2-dioctadecanoyl-sn-glycerol 3-phosphate → 1-octadecanoyl-sn-glycerol 3-phosphate + H+ + Octadecanoate (n-C18:0)  (periplasm)

103. Lysophospholipase L1 (2-acylglycerophosphotidate, n-C18:0) (periplasm) (LPLIPAL1A180pp), EC 3.1.1.5
   1-octadecanoyl-sn-glycerol 3-phosphate + H2O → Glycerol 3-phosphate + H+ + Octadecanoate (n-C18:0)  (periplasm)
   Genes: WP_090272466.1

104. Cardiolipin synthase (periplasmic, n-C18:1) (CLPNS181pp)
   2 Phosphatidylglycerol (dioctadec-11-enoyl, n-C18:1) ⇌ Cardiolipin (tetraoctadec-11-enoyl, n-C18:1) + Glycerol  (periplasm)
   Genes: WP_090272066.1 or WP_090272572.1 or WP_090273369.1 or WP_090276231.1

105. Cardiolipin hydrolase (periplasm, n-C18:1) (CLPNH181pp)
   Cardiolipin (tetraoctadec-11-enoyl, n-C18:1) + H2O → H+ + 1,2-dioctadec-11-enoyl-sn-glycerol 3-phosphate + Phosphatidylglycerol (dioctadec-11-enoyl, n-C18:1)  (periplasm)

106. Phospholipase A2 (phosphatidate, n-C18:1) (periplasm) (PLIPA2A181pp)
   H2O + 1,2-dioctadec-11-enoyl-sn-glycerol 3-phosphate → 1-octadec-11-enoyl-sn-glycerol 3-phosphate + H+ + Octadecenoate (n-C18:1)  (periplasm)

107. Lysophospholipase L1 (2-acylglycerophosphotidate, n-C18:1) (periplasm) (LPLIPAL1A181pp)
   1-octadec-11-enoyl-sn-glycerol 3-phosphate + H2O → Glycerol 3-phosphate + H+ + Octadecenoate (n-C18:1)  (periplasm)
   Genes: WP_090272466.1

108. Phosphatidylglycerol phosphate phosphatase (periplasm, n-C16:0) (PGPP160pp), EC 3.1.3.27
   H2O + Phosphatidylglycerophosphate (dihexadecanoyl, n-C16:0) → Phosphatidylglycerol (dihexadecanoyl, n-C16:0) + Phosphate  (periplasm)
   Genes: WP_090275965.1

109. Phosphatidylglycerol phosphate phosphatase (periplasm, n-C16:1) (PGPP161pp), EC 3.1.3.27
   H2O + Phosphatidylglycerophosphate (dihexadec-9-enoyl, n-C16:1) → Phosphatidylglycerol (dihexadec-9-enoyl, n-C16:1) + Phosphate  (periplasm)
   Genes: WP_090275965.1

110. Phosphatidylglycerol phosphate phosphatase (periplasm, n-C18:0) (PGPP180pp), EC 3.1.3.27
   H2O + Phosphatidylglycerophosphate (dioctadecanoyl, n-C18:0) → Phosphatidylglycerol (dioctadecanoyl, n-C18:0) + Phosphate  (periplasm)
   Genes: WP_090275965.1

111. Phosphatidylglycerol phosphate phosphatase (periplasm, n-C18:1) (PGPP181pp), EC 3.1.3.27
   H2O + Phosphatidylglycerophosphate (dioctadec-11-enoyl, n-C18:1) → Phosphatidylglycerol (dioctadec-11-enoyl, n-C18:1) + Phosphate  (periplasm)
   Genes: WP_090275965.1

112. Phospholipase A1 (phosphatidylethanolamine, n-C14:0) (periplasm) (PLIPA1E140pp)
   H2O + Phosphatidylethanolamine (ditetradecanoyl, n-C14:0) → 2-Acyl-sn-glycero-3-phosphoethanolamine (n-C14:0) + H+ + Tetradecanoate (n-C14:0)  (periplasm)

113. Phospholipase A2 (phosphatidylethanolamine, n-C12:0) (periplasm) (PLIPA2E120pp)
   H2O + Phosphatidylethanolamine (didodecanoyl, n-C12:0) → 1-Acyl-sn-glycero-3-phosphoethanolamine (n-C12:0) + Dodecanoate (n-C12:0) + H+  (periplasm)

114. Lysophospholipase L1 (2-acylglycerophosphoethanolamine, n-C12:0) (periplasm) (LPLIPAL1E120pp)
   1-Acyl-sn-glycero-3-phosphoethanolamine (n-C12:0) + H2O → Dodecanoate (n-C12:0) + Sn-Glycero-3-phosphoethanolamine + H+  (periplasm)
   Genes: WP_090272466.1

115. Phospholipase A2 (phosphatidylethanolamine, n-C16:0) (periplasm) (PLIPA2E160pp)
   H2O + Phosphatidylethanolamine (dihexadecanoyl, n-C16:0) → 1-Acyl-sn-glycero-3-phosphoethanolamine (n-C16:0) + H+ + Hexadecanoate (n-C16:0)  (periplasm)

116. Lysophospholipase L1 (2-acylglycerophosphoethanolamine, n-C16:0) (periplasm) (LPLIPAL1E160pp)
   1-Acyl-sn-glycero-3-phosphoethanolamine (n-C16:0) + H2O → Sn-Glycero-3-phosphoethanolamine + H+ + Hexadecanoate (n-C16:0)  (periplasm)
   Genes: WP_090272466.1

117. Phospholipase A2 (phosphatidylethanolamine, n-C16:1) (periplasm) (PLIPA2E161pp)
   H2O + Phosphatidylethanolamine (dihexadec-9enoyl, n-C16:1) → 1-Acyl-sn-glycero-3-phosphoethanolamine (n-C16:1) + H+ + Hexadecenoate (n-C16:1)  (periplasm)

118. Lysophospholipase L1 (2-acylglycerophosphoethanolamine, n-C16:1) (periplasm) (LPLIPAL1E161pp)
   1-Acyl-sn-glycero-3-phosphoethanolamine (n-C16:1) + H2O → Sn-Glycero-3-phosphoethanolamine + H+ + Hexadecenoate (n-C16:1)  (periplasm)
   Genes: WP_090272466.1

119. Phospholipase A2 (phosphatidylethanolamine, n-C18:0) (periplasm) (PLIPA2E180pp)
   H2O + Phosphatidylethanolamine (dioctadecanoyl, n-C18:0) → 1-Acyl-sn-glycero-3-phosphoethanolamine (n-C18:0) + H+ + Octadecanoate (n-C18:0)  (periplasm)

120. Lysophospholipase L1 (2-acylglycerophosphoethanolamine, n-C18:0) (periplasm) (LPLIPAL1E180pp)
   1-Acyl-sn-glycero-3-phosphoethanolamine (n-C18:0) + H2O → Sn-Glycero-3-phosphoethanolamine + H+ + Octadecanoate (n-C18:0)  (periplasm)
   Genes: WP_090272466.1

121. Phospholipase A2 (phosphatidylethanolamine, n-C18:1) (periplasm) (PLIPA2E181pp)
   H2O + Phosphatidylethanolamine (dioctadec-11-enoyl, n-C18:1) → 1-Acyl-sn-glycero-3-phosphoethanolamine (n-C18:1) + H+ + Octadecenoate (n-C18:1)  (periplasm)

122. Lysophospholipase L1 (2-acylglycerophosphoethanolamine, n-C18:1) (periplasm) (LPLIPAL1E181pp)
   1-Acyl-sn-glycero-3-phosphoethanolamine (n-C18:1) + H2O → Sn-Glycero-3-phosphoethanolamine + H+ + Octadecenoate (n-C18:1)  (periplasm)
   Genes: WP_090272466.1